Pathway: Quorum sensing - Rickettsia bellii RML369-C
KEGG pathway rbe02024
Organism: Rickettsia bellii RML369-C (Prokaryotes > Bacteria > Alphaproteobacteria > Rickettsia)
Derived from the reference map by orthology, which does not show that the pathway is active here.
Class: Cellular Processes > Cellular community - prokaryotes

Quorum sensing (QS) is a regulatory system that allows bacteria to share information about cell density and adjust gene expression accordingly. All QS bacteria produce and release chemical signal molecules called autoinducers (AIs) that increase in concentration as a function of cell density. The most commonly studied AIs belong to one of the following three categories: acylated homoserine lactones, also referred to as AI-1, used by Gram-negative bacteria; peptide signals, used by Gram-positive bacteria; and AI-2, used by both Gram-negative and Gram-positive bacteria. QS can be divided into at least 4 steps: production of AIs by the bacterial cell; release of AIs, either actively or passively, into the surrounding environment; recognition of AIs by specific receptors; and leading to changes in gene regulation once they exceed a threshold concentration. The processes controlled by QS include virulence, competence, conjugation, antibiotic production, motility, sporulation, and biofilm formation.

Genes
  RBE_0650: RND efflux system, outer membrane protein [K18139]
  yidC (RBE_0011): Preprotein translocase subunit YidC [K03217]
  secE (RBE_1159): Preprotein translocase SecE subunit [K03073]
  secG (RBE_1346): Protein-export membrane protein secG [K03075]
  secY (RBE_1042): Preprotein translocase secY subunit [K03076]
  yajC (RBE_0701): Preprotein translocase YajC subunit [K03210]
  secA (RBE_0897): Preprotein translocase secA subunit [K03070; EC 7.4.2.8]
  ftsY (RBE_0028): Signal recognition particle-docking protein FtsY [K03110]
  secB (RBE_1296): Protein-export protein secB [K03071]
  ffh (RBE_1147): Signal recognition particle protein [K03106; EC 3.6.5.4]
